Phosphatidylglycerol biosynthesis in Pseudidiomarina aquimaris

Class: Phospholipid metabolism. Proteins placed by automatic annotation (unreviewed entries).

Sub-pathway: phosphatidylglycerol from CDP-diacylglycerol
Step 2 of 2: phosphatidylglycerophosphatase (EC 3.1.3.27). Genes: CWE21_08810 (A0A432XEV1)
  a 1,2-diacyl-sn-glycero-3-phospho-(1'-sn-glycero-3'-phosphate) + H2O = a 1,2-diacyl-sn-glycero-3-phospho-(1'-sn-glycerol) + phosphate [RHEA:33751]
